Organism: Spirodela polyrhiza
Source: SpirodelaCyc enzyme list, placed on PMN pathways by enzyme name (computationally predicted pathway/genome database)

Steps:
1. pyruvate + L-glutamate <=> L-alanine + 2-oxoglutarate (EC 2.6.1.2)
   no enzyme is linked to this step in the database
   follows step 3
2. L-alanine => L-alanine [out]
   no enzyme is linked to this step in the database
3. 2-oxoglutarate + L-alanine <=> L-glutamate + pyruvate (EC 2.6.1.2)
   no enzyme is linked to this step in the database
   follows step 1
4. pyruvate + phosphate + ATP <=> H+ + phosphoenolpyruvate + AMP + diphosphate (EC 2.7.9.1)
   enzyme: pyruvate phosphate dikinase, encoded by SPIPO3G0047400
5. phosphoenolpyruvate => phosphoenolpyruvate [out]
   no enzyme is linked to this step in the database
6. phosphoenolpyruvate + hydrogen carbonate => phosphate + oxaloacetate (EC 4.1.1.31)
   enzyme: phosphoenolpyruvate carboxylase, encoded by SPIPO14G0030900, SPIPO18G0020200, SPIPO19G0008900
   follows step 4
7. oxaloacetate + L-glutamate <=> L-aspartate + 2-oxoglutarate (EC 2.6.1.1)
   enzyme: aspartate transaminase, encoded by SPIPO20G0028900, SPIPO18G0007900, SPIPO19G0006500, SPIPO28G0010000
   follows step 9
8. L-aspartate => L-aspartate [out]
   no enzyme is linked to this step in the database
9. L-aspartate + 2-oxoglutarate <=> L-glutamate + oxaloacetate (EC 2.6.1.1)
   no enzyme is linked to this step in the database
   follows step 7
10. H+ + NADPH + oxaloacetate <=> (S)-malate + NADP+ (EC 1.1.1.82)
   enzyme: malate dehydrogenase (NADP), encoded by SPIPO8G0040800, SPIPO21G0034900, SPIPO17G0044800
   follows step 6
11. (S)-malate => (S)-malate [out]
   no enzyme is linked to this step in the database
12. (S)-malate + NADP+ => pyruvate + CO2 + NADPH (EC 1.1.1.40)
   enzyme: malate dehydrogenase, encoded by SPIPO14G0023600, SPIPO16G0053000, SPIPO24G0003200, SPIPO5G0057800, SPIPO2G0037500, SPIPO8G0040800, SPIPO21G0034900, SPIPO11G0064500, SPIPO17G0044800, SPIPO26G0020000, SPIPO26G0020300
   follows step 10
13. oxaloacetate + ATP <=> CO2 + phosphoenolpyruvate + ADP (EC 4.1.1.49)
   enzyme: phosphoenolpyruvate carboxykinase (ATP), encoded by SPIPO0G0023800, SPIPO5G0065000, SPIPO2G0126500
   follows step 9, 6
14. CO2 + H2O <=> hydrogen carbonate + H+ (EC 4.2.1.1)
   enzyme: carbonic anhydrase, encoded by SPIPO14G0033900, SPIPO4G0017000, SPIPO7G0035900
   follows step 12

Genes (25): SPIPO3G0047400, SPIPO14G0030900, SPIPO18G0020200, SPIPO19G0008900, SPIPO20G0028900, SPIPO18G0007900, SPIPO19G0006500, SPIPO28G0010000, SPIPO8G0040800, SPIPO21G0034900, SPIPO17G0044800, SPIPO14G0023600, SPIPO16G0053000, SPIPO24G0003200, SPIPO5G0057800, SPIPO2G0037500, SPIPO11G0064500, SPIPO26G0020000, SPIPO26G0020300, SPIPO0G0023800, SPIPO5G0065000, SPIPO2G0126500, SPIPO14G0033900, SPIPO4G0017000, SPIPO7G0035900

Pathway name: C4 photosynthetic carbon assimilation cycle, PEPCK type

Identifier: PWY-7117
Synonyms: C4 photosynthesis, PEPCK type
Pathway class: Photosynthesis
Expected taxonomic range: Magnoliopsida; Poaceae
Expected taxonomic range: Poaceae
References: PMID 17337522, 8215437, 20188622

Summary (from the reference record of this pathway):
RUBISCO (ribulose bisphosphate carboxylase/oxygenase) has both carboxylase (photosynthetic CO2 fixation) and oxygenase (photorespiration) activities. The carboxylase activity requires high CO2/O2 ratio to fix CO2, whereas the oxygenase activity acts at a decreased CO2/O2 ratio. At the time when RUBISCO first evolved, atmospheric CO2 concentration was very high and favored its carboxylase activity. However, later in evolution, atmospheric O2 began to rise and RUBISCO's oxygenase activity increased while carboxylase activity decreased. At current CO2 levels, photorespiration can reduce photosynthesis by more than 40%. C4 plants have evolved to respond to lowered CO2 level. The C4 photosynthetic carbon assimilation cycle depends on a specific Kranz anatomy to transport CO2 from the mesophyll cells to bundle sheath cells via C4 acids. Once inside the bundle sheath cells, CO2 is released from the C4 acids and thus generates a much higher concentration of CO2 to achieve a suppression of photorespiration and maximization of photosynthesis. There are at least three variations of the C4 photosynthetic carbon assimilation cycle in plants, namely the NADP-ME, NAD-ME, or PEPCK type. The major difference between the NADP- and NAD-ME types is the cosubstrate (NADP v.s. NAD) used by the malic enzyme that releases CO2 from malate. The PEPCK type employs a phosphoenolpyruvate carboxykinase to release CO2 from the C4 acid oxaloacetate (OAA). Depicted here is the PEPCK (phosphoenolpyruvate carboxykinase) variant. Note that the pathway spans two cell types, mesophyll and bundle sheath. The initial CO2 fixation occurs in the mesophyll cells in the form of OAA which is subsequently converted to aspartate. Aspartate enters the bundle sheath cells and is converted to back to OAA. Inside the bundle sheathe cells CO2 is released from OAA by PEPCK. Pyruvate reenters the mesophyll cells and replenishes phosphoenolpyruvate. While not all OAAs initially formed in the mesophyll cells following carbon fixation are converted to aspartate. Some are converted to malate. Malate enters the bundle sheath cells and releases CO2 by a malic enzyme, similar to the NAD-ME C4 pathway. The major reason for a NAD-ME portion of C4 pathway in the PEPCK type is to provide NADH in the bundle sheath cells [PMID 20188622]. NADH can be used for the production of ATP that is required to drive the PEPCK reaction.
